Organism: Oryza sativa ssp. indica
Source: MapMan bin assignment (PLAZA 5.0)

Complex (19):
OsR498G0100676000.01, OsR498G0102275200.01, OsR498G0102297100.01, OsR498G0203199800.01, OsR498G0203200200.01, OsR498G0203553300.01, OsR498G0305492100.01, OsR498G0306914600.01, OsR498G0306915200.01, OsR498G0409266800.01, OsR498G0409368700.01, OsR498G0510437100.01, OsR498G0510437500.01, OsR498G0510991000.01, OsR498G0611613600.01, OsR498G0713703300.01, OsR498G0815920400.01, OsR498G0916739400.01, OsR498G1119497200.01

MapMan bin: Vesicle trafficking > Golgi-ER retrograde trafficking > Coat protein I (COPI) coatomer machinery
Identifier: 22.2.1
Parent bin: Vesicle trafficking > Golgi-ER retrograde trafficking
Child terms with annotated genes: Vesicle trafficking > Golgi-ER retrograde trafficking > Coat protein I (COPI) coatomer machinery > coat protein complex (19)
